Cobalamin transport and metabolism - Agrobacterium leguminum
KEGG pathway aleg04980
Organism: Agrobacterium leguminum (Prokaryotes > Bacteria > Alphaproteobacteria > Agrobacterium)
Genes are placed on KEGG's reference pathway by orthology. The organism may not use every step.
Class: Organismal Systems > Digestive system

Interactions and regulation (reference wiring, genes placed by orthology):
* Key: -> activation, -| inhibition, => induced expression, =| repressed expression, --- binding, -+- dissociation, ..> indirect effect, -/- lost interaction, ... state change.
* CFBP4996_17540 [MMAB] -> Cob(II)alamin (binding/association)
* Cobamide coenzyme -> scpA

Genes:
* CFBP4996_17540: cob(I)yrinic acid a,c-diamide adenosyltransferase [K00798; EC 2.5.1.17]
* scpA (CFBP4996_17475): methylmalonyl-CoA mutase [K01847; EC 5.4.99.2]
* metH (CFBP4996_09090): methionine synthase [K00548; EC 2.1.1.13]
